Organism: Cucumis sativus L.
Source: MapMan bin assignment (PLAZA 5.0)

Genes assigned to this bin (3):
- CsaV3_1G028330
- CsaV3_1G045950
- CsaV3_4G036920

MapMan bin: Cytoskeleton organisation > microfilament network > myosin microfilament-based motor protein activities > myosin adaptor protein (MadB)
Identifier: 20.2.4.5
Parent bin: Cytoskeleton organisation > microfilament network > myosin microfilament-based motor protein activities
